Cell cycle organisation > DNA replication > endoreduplication > somatic DNA topoisomerase VI complex
Cenchrus purpureus, MapMan bin assignment (PLAZA 5.0)

Identifier: 13.2.6.1
Parent bin: Cell cycle organisation > DNA replication > endoreduplication
Child terms with annotated genes: Cell cycle organisation > DNA replication > endoreduplication > somatic DNA topoisomerase VI complex > subunit TOP6A (2); Cell cycle organisation > DNA replication > endoreduplication > somatic DNA topoisomerase VI complex > subunit TOP6B (1)

Cell cycle organisation > DNA replication > endoreduplication > somatic DNA topoisomerase VI complex > subunit TOP6A (2):
GWHGAORA027167, GWHGAORA055588

Cell cycle organisation > DNA replication > endoreduplication > somatic DNA topoisomerase VI complex > subunit TOP6B (1):
GWHGAORA008619
